Organism: Aegilops tauschii
Source: MapMan bin assignment (PLAZA 5.0)

Component ELF7/PAF1 (1):
AET3Gv20019500

Component VIP4/LEO1 (2):
AET2Gv20591400, AET5Gv20914000

Component VIP5/RTF1 (1):
AET5Gv20263600

Component VIP6/CTR9 (1):
AET6Gv20788000

Component CDC73/PHP (3):
AET2Gv20848800 AET4Gv20028200 AET7Gv21323900

Component VIP3/SKI8 (1):
AET4Gv20312600

MapMan bin: RNA biosynthesis > RNA polymerase II-dependent transcription > transcription elongation > PAF1C transcription initiation and elongation complex
Identifier: 15.3.5.1
Parent bin: RNA biosynthesis > RNA polymerase II-dependent transcription > transcription elongation
Child terms with annotated genes: RNA biosynthesis > RNA polymerase II-dependent transcription > transcription elongation > PAF1C transcription initiation and elongation complex > component ELF7/PAF1 (1); RNA biosynthesis > RNA polymerase II-dependent transcription > transcription elongation > PAF1C transcription initiation and elongation complex > component VIP4/LEO1 (2); RNA biosynthesis > RNA polymerase II-dependent transcription > transcription elongation > PAF1C transcription initiation and elongation complex > component VIP5/RTF1 (1); RNA biosynthesis > RNA polymerase II-dependent transcription > transcription elongation > PAF1C transcription initiation and elongation complex > component VIP6/CTR9 (1); RNA biosynthesis > RNA polymerase II-dependent transcription > transcription elongation > PAF1C transcription initiation and elongation complex > component CDC73/PHP (3); RNA biosynthesis > RNA polymerase II-dependent transcription > transcription elongation > PAF1C transcription initiation and elongation complex > component VIP3/SKI8 (1)
